L-lysine biosynthesis via DAP pathway in Pseudohongiella spirulinae

Class: Amino-acid biosynthesis. Proteins placed by automatic annotation (unreviewed entries).

Sub-pathway: (S)-tetrahydrodipicolinate from L-aspartate
Step 1 of 4: aspartate kinase (EC 2.7.2.4). Genes: PS2015_1254 (A0A0S2KCE0)
  L-aspartate + ATP = 4-phospho-L-aspartate + ADP [RHEA:23776]
Step 2 of 4: aspartate-semialdehyde dehydrogenase (EC 1.2.1.11). Genes: asd (PS2015_1854, A0A0S2KDW4)
  L-aspartate 4-semialdehyde + phosphate + NADP(+) = 4-phospho-L-aspartate + NADPH + H(+) [RHEA:24284]
Step 3 of 4: 4-hydroxy-tetrahydrodipicolinate synthase (EC 4.3.3.7). Genes: dapA (PS2015_1911, A0A0S2KEL3)
  L-aspartate 4-semialdehyde + pyruvate = (2S,4S)-4-hydroxy-2,3,4,5-tetrahydrodipicolinate + H2O + H(+) [RHEA:34171]
Step 4 of 4: 4-hydroxy-tetrahydrodipicolinate reductase (EC 1.17.1.8). Genes: dapB (PS2015_2669, A0A0S2KGJ5)
  (S)-2,3,4,5-tetrahydrodipicolinate + NAD(+) + H2O = (2S,4S)-4-hydroxy-2,3,4,5-tetrahydrodipicolinate + NADH + H(+) [RHEA:35323]
  (S)-2,3,4,5-tetrahydrodipicolinate + NADP(+) + H2O = (2S,4S)-4-hydroxy-2,3,4,5-tetrahydrodipicolinate + NADPH + H(+) [RHEA:35331]

Sub-pathway: LL-2,6-diaminopimelate from (S)-tetrahydrodipicolinate (succinylase route)
Step 1 of 3: 2,3,4,5-tetrahydropyridine-2,6-dicarboxylate N-succinyltransferase (EC 2.3.1.117). Genes: dapD (PS2015_1583, A0A0S2KD48)
  (S)-2,3,4,5-tetrahydrodipicolinate + succinyl-CoA + H2O = (S)-2-succinylamino-6-oxoheptanedioate + CoA [RHEA:17325]
Step 3 of 3: succinyl-diaminopimelate desuccinylase (EC 3.5.1.18). Genes: dapE (PS2015_1584, A0A0S2KDP0)
  N-succinyl-(2S,6S)-2,6-diaminopimelate + H2O = (2S,6S)-2,6-diaminopimelate + succinate [RHEA:22608]

Sub-pathway: DL-2,6-diaminopimelate from LL-2,6-diaminopimelate
Step 1 of 1: diaminopimelate epimerase (EC 5.1.1.7). Genes: dapF (PS2015_422, A0A0S2KAG4)
  (2S,6S)-2,6-diaminopimelate = meso-2,6-diaminopimelate [RHEA:15393]

Sub-pathway: L-lysine from DL-2,6-diaminopimelate
Step 1 of 1: diaminopimelate decarboxylase (EC 4.1.1.20). Genes: lysA (PS2015_423, A0A0S2K9S9)
  meso-2,6-diaminopimelate + H(+) = L-lysine + CO2 [RHEA:15101]
